A KEGG organism pathway
Organism: Microbulbifer celer (Prokaryotes > Bacteria > other Gammaproteobacteria > Microbulbifer)
The steps and any description are KEGG's general ones. This genome's genes are matched to them by orthology.

[Reaction sequence 1]
1) D-Fructose 6-phosphate => D-Glucosamine 6-phosphate. L-Glutamine + D-Fructose 6-phosphate <=> L-Glutamate + D-Glucosamine 6-phosphate (R00768, EC 2.6.1.16). Catalysed by glutamine---fructose-6-phosphate transaminase (isomerizing): LPW13_02425, glmS (LPW13_15900).
2) D-Glucosamine 6-phosphate <=> alpha-D-Glucosamine 1-phosphate. alpha-D-Glucosamine 1-phosphate <=> D-Glucosamine 6-phosphate (R02060, EC 5.4.2.10). Catalysed by phosphoglucosamine mutase: glmM (LPW13_01350).
3) alpha-D-Glucosamine 1-phosphate => N-Acetyl-alpha-D-glucosamine 1-phosphate. Acetyl-CoA + alpha-D-Glucosamine 1-phosphate <=> CoA + N-Acetyl-alpha-D-glucosamine 1-phosphate (R05332, EC 2.3.1.157). Catalysed by bifunctional UDP-N-acetylglucosamine pyrophosphorylase / glucosamine-1-phosphate N-acetyltransferase: glmU (LPW13_15875).
4) N-Acetyl-alpha-D-glucosamine 1-phosphate => UDP-N-acetyl-alpha-D-glucosamine. UTP + N-Acetyl-alpha-D-glucosamine 1-phosphate <=> Diphosphate + UDP-N-acetyl-alpha-D-glucosamine (R00416, EC 2.7.7.23). Catalysed by bifunctional UDP-N-acetylglucosamine pyrophosphorylase / glucosamine-1-phosphate N-acetyltransferase: glmU.
5) UDP-N-acetyl-alpha-D-glucosamine => UDP-N-acetyl-3-(1-carboxyvinyl)-D-glucosamine. Phosphoenolpyruvate + UDP-N-acetyl-alpha-D-glucosamine <=> UDP-N-acetyl-3-(1-carboxyvinyl)-D-glucosamine + Orthophosphate (R00660, EC 2.5.1.7). Catalysed by UDP-N-acetylglucosamine 1-carboxyvinyltransferase: murA (LPW13_02720).
6) UDP-N-acetyl-3-(1-carboxyvinyl)-D-glucosamine => UDP-N-acetylmuramate. UDP-N-acetylmuramate + NAD+ <=> UDP-N-acetyl-3-(1-carboxyvinyl)-D-glucosamine + NADH + H+ (R03191, EC 1.3.1.98). Catalysed by UDP-N-acetylmuramate dehydrogenase: murB (LPW13_07450). Alternatively: UDP-N-acetylmuramate + NADP+ <=> UDP-N-acetyl-3-(1-carboxyvinyl)-D-glucosamine + NADPH + H+ (R03192, EC 1.3.1.98). Catalysed by UDP-N-acetylmuramate dehydrogenase: murB.

[Reaction sequence 2]
1) 1,6-Anhydro-N-acetyl-beta-muramate => N-Acetylmuramic acid 6-phosphate. ATP + 1,6-Anhydro-N-acetyl-beta-muramate + H2O <=> ADP + N-Acetylmuramic acid 6-phosphate (R12755, EC 2.7.1.170). Catalysed by anhydro-N-acetylmuramic acid kinase: LPW13_13290.
2) N-Acetylmuramic acid 6-phosphate => N-Acetylmuramate. N-Acetylmuramic acid 6-phosphate + H2O <=> N-Acetylmuramate + Orthophosphate (R11785, EC 3.1.3.105). Catalysed by N-acetyl-D-muramate 6-phosphate phosphatase: LPW13_05550.
3) N-Acetylmuramate => N-Acetylmuramic acid alpha-1-phosphate. N-Acetylmuramate + ATP <=> N-Acetylmuramic acid alpha-1-phosphate + ADP (R11024, EC 2.7.1.221). Catalysed by N-acetylmuramate 1-kinase: LPW13_17870.
4) N-Acetylmuramic acid alpha-1-phosphate => UDP-N-acetylmuramate. N-Acetylmuramic acid alpha-1-phosphate + UTP <=> UDP-N-acetylmuramate + Diphosphate (R11025, EC 2.7.7.99). Catalysed by N-acetyl-alpha-D-muramate 1-phosphate uridylyltransferase: LPW13_17875.

[Reaction sequence 3]
1) alpha-D-Glucose => alpha-D-Glucose 6-phosphate. ATP + alpha-D-Glucose <=> ADP + alpha-D-Glucose 6-phosphate (R01786, EC 2.7.1.2). Catalysed by glucokinase: glk (LPW13_13030).
2) alpha-D-Glucose 6-phosphate <=> D-Glucose 1-phosphate. D-Glucose 1-phosphate <=> alpha-D-Glucose 6-phosphate (R00959, EC 5.4.2.2). Catalysed by phosphomannomutase / phosphoglucomutase: LPW13_16380.
3) D-Glucose 1-phosphate <=> UDP-glucose. UTP + D-Glucose 1-phosphate <=> Diphosphate + UDP-glucose (R00289, EC 2.7.7.9). Catalysed by UTP--glucose-1-phosphate uridylyltransferase: galU (LPW13_02085), galU (LPW13_11805).

[Reaction sequence 4]
1) D-Fructose 6-phosphate <=> D-Mannose 6-phosphate. D-Mannose 6-phosphate <=> D-Fructose 6-phosphate (R00772, EC 5.3.1.8). Catalysed by mannose-1-phosphate guanylyltransferase / mannose-6-phosphate isomerase: LPW13_11835.
2) D-Mannose 6-phosphate <=> D-Mannose 1-phosphate (R01818, EC 5.4.2.8). Catalysed by phosphomannomutase: LPW13_11800; phosphomannomutase / phosphoglucomutase: LPW13_16380.
3) D-Mannose 1-phosphate <=> GDP-mannose. GTP + D-Mannose 1-phosphate <=> Diphosphate + GDP-mannose (R00885, EC 2.7.7.13). Catalysed by mannose-1-phosphate guanylyltransferase / mannose-6-phosphate isomerase: LPW13_11835.

[Reaction sequence 5]
1) UDP-glucose => UDP-glucuronate. UDP-glucose + H2O + 2 NAD+ <=> UDP-glucuronate + 2 NADH + 2 H+ (R00286, EC 1.1.1.22). Catalysed by UDPglucose 6-dehydrogenase: LPW13_18050.
2) UDP-glucuronate <=> UDP-D-galacturonate (R01385, EC 5.1.3.6). Catalysed by UDP-glucuronate 4-epimerase: LPW13_18110.

[Further reactions]
N-Acetyl-D-glucosamine => N-Acetyl-D-glucosamine 6-phosphate. ATP + N-Acetyl-D-glucosamine <=> ADP + N-Acetyl-D-glucosamine 6-phosphate (R01201, EC 2.7.1.59). Catalysed by N-acetylglucosamine kinase: LPW13_02245.
UDP-glucose <=> UDP-alpha-D-galactose (R00291, EC 5.1.3.2). Catalysed by UDP-glucose 4-epimerase: LPW13_08605, galE (LPW13_17800).
UDP-N-acetyl-alpha-D-glucosamine <=> UDP-N-acetyl-D-mannosamine (R00420, EC 5.1.3.14). Catalysed by UDP-N-acetylglucosamine 2-epimerase (non-hydrolysing): wecB (LPW13_02140).
Chitin => N-Acetyl-D-glucosamine. Chitin + H2O <=> N-Acetyl-D-glucosamine + Chitin (R01206, EC 3.2.1.14). Catalysed by chitinase: LPW13_03360, LPW13_03365, LPW13_04755.
N-Acetyl-D-glucosamine 6-phosphate => D-Glucosamine 6-phosphate. N-Acetyl-D-glucosamine 6-phosphate + H2O <=> D-Glucosamine 6-phosphate + Acetate (R02059, EC 3.5.1.25). Catalysed by N-acetylglucosamine-6-phosphate deacetylase: nagA (LPW13_02430).
N-Acetyl-D-glucosamine => N-Acetyl-alpha-D-glucosamine 1-phosphate. N-Acetyl-D-glucosamine + ATP <=> N-Acetyl-alpha-D-glucosamine 1-phosphate + ADP (R08968, EC 2.7.1.162, 2.7.1.-). Catalysed by N-acetylmuramate 1-kinase: LPW13_17870.
D-Glucosamine => D-Glucosamine 6-phosphate. ATP + D-Glucosamine <=> ADP + D-Glucosamine 6-phosphate (R01961, EC 2.7.1.8). Catalysed by glucosamine kinase: LPW13_02420.
Chitin => Chitobiose. Chitin + H2O <=> Chitobiose + Chitin (R02334, EC 3.2.1.14). Catalysed by chitinase: LPW13_03360, LPW13_03365, LPW13_04755.
Chitobiose => N-Acetyl-D-glucosamine. Chitobiose + H2O <=> 2 N-Acetyl-D-glucosamine (R00022, EC 3.2.1.52). Catalysed by beta-N-acetylhexosaminidase: nagZ (LPW13_07895); hexosaminidase: LPW13_00905, LPW13_09970.
N-Acetylmuramic acid 6-phosphate <=> N-Acetyl-D-glucosamine 6-phosphate. (R)-Lactate + N-Acetyl-D-glucosamine 6-phosphate <=> N-Acetylmuramic acid 6-phosphate + H2O (R08555, EC 4.2.1.126). Catalysed by N-acetylmuramic acid 6-phosphate etherase: murQ (LPW13_05540).
alpha-D-Glucose 6-phosphate <=> beta-D-Fructose 6-phosphate (R02740, EC 5.3.1.9). Catalysed by glucose-6-phosphate isomerase: pgi (LPW13_10055).
alpha-D-Glucose 6-phosphate <=> D-Fructose 6-phosphate (R13199, EC 5.3.1.9). Catalysed by glucose-6-phosphate isomerase: pgi.
1,4-beta-D-Xylan => D-Xylose. D-Xylose + 1,4-beta-D-Xylan <=> 1,4-beta-D-Xylan + H2O (R01433, EC 3.2.1.37). Catalysed by xylan 1,4-beta-xylosidase: LPW13_12255, LPW13_12625.
Arabinan => L-Arabinose. Arabinan + H2O <=> Arabinan + L-Arabinose (R01762, EC 3.2.1.55). Catalysed by alpha-L-arabinofuranosidase: LPW13_00385.

[Other genes on the map]
wecC (LPW13_02145): UDP-N-acetyl-D-mannosamine dehydrogenase [K02472; EC 1.1.1.336]

[Compounds on the reference map, across all species]
UDP-glucose; D-Glucose; UDP-N-acetyl-alpha-D-glucosamine; UDP-alpha-D-galactose; D-Fructose 6-phosphate; D-Fructose; GDP-mannose; D-Glucose 1-phosphate; CMP-N-acetylneuraminate; N-Acetyl-D-glucosamine; D-Mannose; UDP-glucuronate; D-Xylose; UDP-D-xylose; D-Glucuronate; UDP-N-acetyl-D-galactosamine; D-Arabinose; L-Arabinose; alpha-D-Glucose; N-Acetylneuraminate; D-Mannose 6-phosphate; GDP-L-fucose; D-Glucosamine; D-Galacturonate; D-Glucosamine 6-phosphate; N-Acetyl-D-glucosamine 6-phosphate; GDP-glucose; alpha-D-Galactose 1-phosphate; Chitin; ADP-glucose; CDP-glucose; UDP-D-galacturonate; D-Mannose 1-phosphate; N-Acetyl-D-mannosamine; alpha-D-Glucose 6-phosphate; Pectin; Chitosan; UDP-L-arabinose; GDP-D-mannuronate; alpha-D-Galactose; Ferricytochrome b5; Ferrocytochrome b5; L-Fucose; UDP-N-acetylmuramate; N-Acetyl-D-galactosamine; UDP-N-acetyl-D-mannosamine; CDP-4-dehydro-6-deoxy-D-glucose; GDP-4-dehydro-6-deoxy-D-mannose; UDP-apiose; Chitobiose; CDP-abequose; UDP-L-rhamnose; GDP-L-galactose; 1,4-beta-D-Xylan; Arabinan; N-Acetylmuramate; GDP-6-deoxy-D-talose; L-Fucose 1-phosphate; GDP-6-deoxy-D-mannose; N-Glycoloyl-neuraminate; CDP-3,6-dideoxy-D-glucose; CDP-3,6-dideoxy-D-mannose; CMP-N-glycoloylneuraminate; UDP-alpha-D-galactofuranose; beta-L-Arabinose 1-phosphate; 1-Phospho-alpha-D-galacturonate; UDP-4-dehydro-6-deoxy-D-glucose; N-Acetyl-D-mannosamine 6-phosphate; CDP-4-dehydro-3,6-dideoxy-D-glucose; N-Acetyl-alpha-D-glucosamine 1-phosphate; UDP-N-acetyl-2-amino-2-deoxy-D-glucuronate; UDP-2-acetamido-4-dehydro-2,6-dideoxyglucose; UDP-2-acetamido-4-amino-2,4,6-trideoxy-alpha-D-glucose; UDP-N-acetyl-3-(1-carboxyvinyl)-D-glucosamine; D-Glucuronate 1-phosphate; D-Glucosaminide; alpha-D-Glucosamine 1-phosphate; UDP-N-acetyl-D-mannosaminouronate; N-Acetylneuraminate 9-phosphate; D-Galactosamine 6-phosphate; UDP-6-sulfoquinovose; UDP-N-acetyl-D-galactosaminuronic acid; GDP-L-gulose; UDP-L-Ara4N; UDP-L-Ara4FN; UDP-L-Ara4O; Undecaprenyl phosphate alpha-L-Ara4FN; Undecaprenyl phosphate alpha-L-Ara4N; alpha-D-Arabinopyranose 1-phosphate; N-Acetylmuramic acid 6-phosphate; GDP-D-arabinopyranose; CDP-4-dehydro-3,6-dideoxy-D-glucose epimer; CDP-ascarylose; UDP-4-keto-rhamnose; N-Acetyl-alpha-D-galactosamine 1-phosphate; UDP-L-arabinofuranose; UDP-2,3-diacetamido-2,3-dideoxy-alpha-D-glucuronate; UDP-2,3-diacetamido-2,3-dideoxy-alpha-D-mannuronate; 1,6-Anhydro-N-acetyl-beta-muramate; UDP-2-acetamido-2,6-dideoxy-beta-L-arabino-hexos-4-ulose; UDP-4-amino-4,6-dideoxy-N-acetyl-beta-L-altrosamine; UDP-2,4-bis(acetamido)-2,4,6-trideoxy-beta-L-altropyranose; 2,4-Bis(acetamido)-2,4,6-trideoxy-beta-L-altropyranose; Pseudaminic acid; CMP-pseudaminic acid; UDP-N,N'-diacetylbacillosamine; UDP-2-acetamido-3-amino-2,3-dideoxy-alpha-D-glucuronate; UDP-2-acetamido-2-deoxy-alpha-D-ribo-hex-3-uluronate; N,N'-Diacetyllegionaminate; CMP-N,N'-diacetyllegionaminate; 2,4-Diacetamido-2,4,6-trideoxy-D-mannopyranose; GDP-4-amino-4,6-dideoxy-alpha-D-mannose; GDP-4-acetamido-4,6-dideoxy-alpha-D-mannose; 3-Deoxy-D-glycero-D-galacto-non-2-ulopyranosonate; N-Acetylmuramic acid alpha-1-phosphate; 3-Deoxy-D-glycero-D-galacto-non-2-ulopyranosonate 9-phosphate; CMP-3-deoxy-D-glycero-D-galacto-non-2-ulopyranosonate; alpha-D-Galactosamine 1-phosphate

This pathway is Amino sugar and nucleotide sugar metabolism - Microbulbifer celer.
KEGG pathway mcel00520
Class: Metabolism > Carbohydrate metabolism

[Modules complete in this genome]
UDP-Glc biosynthesis, Glc => UDP-Glc (M00549)
UDP-GlcNAc biosynthesis, prokaryotes, Fru-6P => UDP-GlcNAc (M00909)
UDP-MurNAc biosynthesis, Fru-6P => UDP-MurNAc (M00995)
UDP-GlcA/GalA biosynthesis, UDP-Glc => UDP-GlcA => UDP-GalA (M00999)
UDP-MurNAc biosynthesis, anhMurNAc => UDP-MurNAc (M00996)
GDP-Man biosynthesis, Fru-6P => GDP-Man (M01000)

[Related pathways]
Glycolysis / Gluconeogenesis; Pentose and glucuronate interconversions; Fructose and mannose metabolism; Galactose metabolism; Ascorbate and aldarate metabolism; Starch and sucrose metabolism; Polyketide sugar unit biosynthesis; Acarbose and validamycin biosynthesis; Lipopolysaccharide biosynthesis; Peptidoglycan biosynthesis
